# Riboflavin metabolism - Hymenobacter canadensis
KEGG pathway hcw00740
Organism: Hymenobacter canadensis (Prokaryotes > Bacteria > Bacteroidota > Hymenobacter)
Projected from a reference pathway through KEGG orthologs, so not all of it need apply to this organism.
Class: Metabolism > Metabolism of cofactors and vitamins

[Riboflavin biosynthesis, plants and bacteria, GTP => riboflavin/FMN/FAD (module M00125, partly present)]
1) GTP => 2,5-Diamino-6-(5-phospho-D-ribosylamino)pyrimidin-4(3H)-one. GTP + 4 H2O <=> Formate + 2,5-Diamino-6-(5-phospho-D-ribosylamino)pyrimidin-4(3H)-one + 2 Orthophosphate (R00425, EC 3.5.4.25). Catalysed by 3,4-dihydroxy 2-butanone 4-phosphate synthase / GTP cyclohydrolase II: O3303_04510.
2) 2,5-Diamino-6-(5-phospho-D-ribosylamino)pyrimidin-4(3H)-one => 5-Amino-6-(5'-phosphoribosylamino)uracil. 2,5-Diamino-6-(5-phospho-D-ribosylamino)pyrimidin-4(3H)-one + H2O <=> 5-Amino-6-(5'-phosphoribosylamino)uracil + Ammonia (R03459, EC 3.5.4.26). Catalysed by diaminohydroxyphosphoribosylaminopyrimidine deaminase / 5-amino-6-(5-phosphoribosylamino)uracil reductase: ribD (O3303_15850).
3) 5-Amino-6-(5'-phosphoribosylamino)uracil => 5-Amino-6-(5'-phospho-D-ribitylamino)uracil. 5-Amino-6-(5'-phospho-D-ribitylamino)uracil + NADP+ <=> 5-Amino-6-(5'-phosphoribosylamino)uracil + NADPH + H+ (R03458, EC 1.1.1.193). Catalysed by diaminohydroxyphosphoribosylaminopyrimidine deaminase / 5-amino-6-(5-phosphoribosylamino)uracil reductase: ribD.
4) 5-Amino-6-(5'-phospho-D-ribitylamino)uracil => 5-Amino-6-(1-D-ribitylamino)uracil. Reaction R07280. No gene is listed for this step.
5) New starting compound: D-Ribulose 5-phosphate => L-3,4-Dihydroxybutan-2-one 4-phosphate. D-Ribulose 5-phosphate <=> L-3,4-Dihydroxybutan-2-one 4-phosphate + Formate (R07281, EC 4.1.99.12). Catalysed by 3,4-dihydroxy 2-butanone 4-phosphate synthase / GTP cyclohydrolase II: O3303_04510.
6) 5-Amino-6-(1-D-ribitylamino)uracil + L-3,4-Dihydroxybutan-2-one 4-phosphate => 6,7-Dimethyl-8-(D-ribityl)lumazine. 5-Amino-6-(1-D-ribitylamino)uracil + L-3,4-Dihydroxybutan-2-one 4-phosphate <=> 6,7-Dimethyl-8-(D-ribityl)lumazine + 2 H2O + Orthophosphate (R04457, EC 2.5.1.78). Catalysed by 6,7-dimethyl-8-ribityllumazine synthase: ribH (O3303_15280).
7) 6,7-Dimethyl-8-(D-ribityl)lumazine => Riboflavin. 2 6,7-Dimethyl-8-(D-ribityl)lumazine <=> Riboflavin + 5-Amino-6-(1-D-ribitylamino)uracil (R00066, EC 2.5.1.9). Catalysed by riboflavin synthase: O3303_06040.
8) Riboflavin => FMN. ATP + Riboflavin <=> ADP + FMN (R00549, EC 2.7.1.26). Catalysed by riboflavin kinase / FMN adenylyltransferase: O3303_09940.
9) FMN => FAD. ATP + FMN <=> Diphosphate + FAD (R00161, EC 2.7.7.2). Catalysed by riboflavin kinase / FMN adenylyltransferase: O3303_09940.
